MapMan bin: Lipid metabolism > phytosterol biosynthesis > phytosterol C4-demethylation complex > scaffold protein component ERG28
Species: Capsicum annuum
Database: MapMan bin assignment (PLAZA 5.0)
Identifier: 5.5.2.5
Parent bin: Lipid metabolism > phytosterol biosynthesis > phytosterol C4-demethylation complex

Genes assigned to this bin (1):
- CAN.G416.48
